[NiFe] hydrogenase maturation in Mycobacterium europaeum

Class: Protein modification. Proteins placed by automatic annotation (unreviewed entries).

Member. Genes: hypF (BN000_05217, A0A0U1DR69)
  C-terminal L-cysteinyl-[HypE protein] + carbamoyl phosphate + ATP + H2O = C-terminal S-carboxamide-L-cysteinyl-[HypE protein] + AMP + phosphate + diphosphate + H(+) [RHEA:55636]
